Organism: Solanum lycopersicum

Inferred computationally, by protein orthology, from the curated rice pathway; names of forms and residue numbers follow that pathway's proteins.

Steps (the source gives no order; links and order are inferred where one step's product is used by another):

1. Expression of OSTCP18
Outputs: Homologues of OSTCP18
Takes place in: nucleoplasm
Where:
  Homologues of OSTCP18 = any of TCP6, TCP4
Leads to: step 2

2. Expression of OSERF32
Outputs: Homologues of OSERF32
Takes place in: nucleoplasm
Activated by: Homologues of OSTCP18
Where:
  Homologues of OSERF32 = any of Solyc08g078410.1, ERF-H4, Solyc08g078420.1
Leads to: step 13

3. Expression of EREBP129
Outputs: EREBP129 (LOC101259430)
Takes place in: nucleoplasm
Leads to: step 7

4. Expression of OSH1
Outputs: KN1
Takes place in: nucleoplasm
Leads to: step 13

5. Expression of OSH15
Outputs: OSH15 (KN1)
Takes place in: nucleoplasm
Leads to: step 7

6. Expression of PCF8
Outputs: Homologues of PCF8
Takes place in: nucleoplasm
Where:
  Homologues of PCF8 = any of PCF8 (Solyc08g048390.2), PCF8 (Solyc08g048370.3)
Leads to: step 7

7. Expression of OSH71
Outputs: OSH71 (KN4)
Takes place in: nucleoplasm
Activated by: EREBP129 (LOC101259430) | Homologues of PCF8 | OSH15 (KN1) | OSH71 (KN4)

8. Expression of OSNAC1
Outputs: NAC2
Takes place in: nucleoplasm
Leads to: step 13

9. Expression of OSWRKY24
Outputs: WRKY31
Takes place in: nucleoplasm
Leads to: step 13

10. Expression of OSWRKY71
Outputs: Homologues of Os06g0649000
Takes place in: nucleoplasm
Where:
  Homologues of Os06g0649000 = any of WRKY45, LOC101246806, LOC101246812, WRKY46, WRKY40
Leads to: step 13

11. Expression of OSWRKY70
Outputs: WRKY31
Takes place in: nucleoplasm
Leads to: step 13

12. Expression of OSWRKY74
Outputs: Homologues of OSWRKY74
Takes place in: nucleoplasm
Where:
  Homologues of OSWRKY74 = any of LOC101258576, LOC101256065, WRKY41
Leads to: step 13

13. Expression of OSBBX6
Outputs: Homologues of OsBBX6
Takes place in: nucleoplasm
Activated by: Homologues of DREB1G | Homologues of OSERF32 | KN1 | NAC2 | WRKY31 | Homologues of Os06g0649000 | Homologues of OSWRKY74
Where:
  Homologues of OsBBX6 = any of BBX20, LOC101247504, Solyc04g081020.3
  Homologues of DREB1G = any of DREB1G (Solyc12g056430.1), DREB1G (LOC101248897), DREB1G (LOC104648613)

14. Expression of OsJMJ-C4
Outputs: Homologues of OsJMJ-C4
Takes place in: nucleoplasm
Where:
  Homologues of OsJMJ-C4 = any of LOC101260929, LOC101265193

15. Expression of DCA1
Outputs: LOC101256801
Takes place in: nucleoplasm

16. Expression of Os02g0646200
Outputs: Homologues of OsBBX6
Takes place in: nucleoplasm

17. Expression of Os02g0713700
Outputs: LOC101244283
Takes place in: nucleoplasm

18. Expression of Os05g0589400
Outputs: Homologues of Os05g0589400
Takes place in: nucleoplasm
Where:
  Homologues of Os05g0589400 = any of LOC101261941, LOC101267581

19. Expression of OSERF20
Outputs: Homologues of OSERF20
Takes place in: nucleoplasm
Where:
  Homologues of OSERF20 = any of LOC101268109, LOC101260455, LOC101246746

20. Expression of OSCOL16
Outputs: Homologues of OSCOL16
Takes place in: nucleoplasm
Where:
  Homologues of OSCOL16 = any of LOC101253781, LOC101255581, LOC101254370

21. Expression of OSMYB48
Outputs: Homologues of OSMYB48
Takes place in: nucleoplasm
Where:
  Homologues of OSMYB48 = any of Solyc06g075660.3, LOC101262486, LOC101250698, Solyc06g005310.3

22. Expression of OSMYB61
Outputs: Homologues of OsMYB61
Takes place in: nucleoplasm
Where:
  Homologues of OsMYB61 = any of LOC101268231, LOC101249128

23. Expression of HSFB4A
Outputs: HSFB4A (Solyc04g078770.3)
Takes place in: nucleoplasm

24. Expression of HOX12
Outputs: Homologues of HOX12/ OsGT1
Takes place in: nucleoplasm
Where:
  Homologues of HOX12/ OsGT1 = any of HOX12/ OsGT1 (LOC101261778), HOX12/ OsGT1 (LOC101250869), HOX12/ OsGT1 (LOC101251449), HOX12/ OsGT1 (LOC101251349)

25. Expression of OSMYB55
Outputs: LOC101244400
Takes place in: nucleoplasm

26. Expression of OsbHLH96
Outputs: Homologues of OsbHLH96
Takes place in: nucleoplasm
Where:
  Homologues of OsbHLH96 = any of LOC101259290, Solyc04g074810.3, LOC101264779

27. Expression of OsYABBY6
Outputs: Homologues of OsYABBY6
Takes place in: nucleoplasm
Where:
  Homologues of OsYABBY6 = any of OsYABBY6 (YABBY2), OsYABBY6 (YABBY2a)

Participating genes (55): BBX20, ERF-H4, KN1, KN4, LOC101244283, LOC101244400, LOC101246746, LOC101246806, LOC101246812, LOC101247504, LOC101248897, LOC101249128, LOC101250698, LOC101250869, LOC101251349, LOC101251449, LOC101253781, LOC101254370, LOC101255581, LOC101256065, LOC101256801, LOC101258576, LOC101259290, LOC101259430, LOC101260455, LOC101260929, LOC101261778, LOC101261941, LOC101262486, LOC101264779, LOC101265193, LOC101267581, LOC101268109, LOC101268231, LOC104648613, NAC2, Solyc04g074810.3, Solyc04g078770.3, Solyc04g081020.3, Solyc06g005310.3, Solyc06g075660.3, Solyc08g048370.3, Solyc08g048390.2, Solyc08g078410.1, Solyc08g078420.1, Solyc12g056430.1, TCP4, TCP6, WRKY31, WRKY40, WRKY41, WRKY45, WRKY46, YABBY2, YABBY2a

Name of the pathway: Regulation of seed germination and coleoptile growth under submergence and normal gravity environment
Plant Reactome R-SLY-9826782; GO: gravitropism (GO:0009630)

Parent pathway: Gravitropism under normal or artificial gravity environments